FMN biosynthesis in Sphingomonas parapaucimobilis NBRC 15100

Class: Cofactor biosynthesis. Proteins placed by automatic annotation (unreviewed entries).

Sub-pathway: FMN from riboflavin (ATP route)
Step 1 of 1: riboflavin kinase (EC 2.7.1.26); FAD synthase (EC 2.7.7.2). Genes: ribF (SP5_072_00070, A0A0A1W9A5)
  riboflavin + ATP = FMN + ADP + H(+) [RHEA:14357]
  FMN + ATP + H(+) = FAD + diphosphate [RHEA:17237]
